Pathway: Xylene degradation - Pandoraea commovens
KEGG pathway pcom00622
Organism: Pandoraea commovens (Prokaryotes > Bacteria > Betaproteobacteria > Pandoraea)
The steps and any description are KEGG's general ones. This genome's genes are matched to them by orthology.
Class: Metabolism > Xenobiotics biodegradation and metabolism

Reactions:
- p-Tolualdehyde => Toluate. p-Tolualdehyde + NADP+ + H2O <=> Toluate + NADPH + H+ (R05289, EC 1.2.1.28). Catalysed by benzaldehyde dehydrogenase (NAD): NTU39_01570.
- 2-Methylbenzaldehyde => o-Toluate. 2-Methylbenzaldehyde + NADP+ + H2O <=> o-Toluate + NADPH + H+ (R05663, EC 1.2.1.28). Catalysed by benzaldehyde dehydrogenase (NAD): NTU39_01570.
- 3-Methylbenzaldehyde => m-Methylbenzoate. 3-Methylbenzaldehyde + NADP+ + H2O <=> m-Methylbenzoate + NADPH + H+ (R05664, EC 1.2.1.28). Catalysed by benzaldehyde dehydrogenase (NAD): NTU39_01570.
- 2,3-Dihydroxy-p-cumate => 2-Hydroxy-3-carboxy-6-oxo-7-methylocta-2,4-dienoate. 2,3-Dihydroxy-p-cumate + Oxygen <=> 2-Hydroxy-3-carboxy-6-oxo-7-methylocta-2,4-dienoate (R05248, EC 1.13.11.-). Catalysed by 2,3-dihydroxy-p-cumate/2,3-dihydroxybenzoate 3,4-dioxygenase: NTU39_03725.
- 2-Hydroxy-2,4-pentadienoate => 4-Hydroxy-2-oxopentanoate. 2-Hydroxy-2,4-pentadienoate + H2O <=> 4-Hydroxy-2-oxopentanoate (R02601, EC 4.2.1.80). Catalysed by 2-keto-4-pentenoate hydratase: NTU39_06710, NTU39_08925.
- 4-Hydroxy-2-oxopentanoate => Pyruvate + Acetaldehyde. Acetaldehyde + Pyruvate <=> 4-Hydroxy-2-oxopentanoate (R00750, EC 4.1.3.39). Catalysed by 4-hydroxy 2-oxovalerate aldolase: dmpG (NTU39_08505).
- Acetaldehyde <=> Acetyl-CoA. Acetaldehyde + CoA + NAD+ <=> Acetyl-CoA + NADH + H+ (R00228, EC 1.2.1.10). Catalysed by acetaldehyde dehydrogenase: NTU39_08500.
- 2-Hydroxy-5-methyl-cis,cis-muconic semialdehyde => 2-Hydroxy-5-methyl-cis,cis-muconate. 2-Hydroxy-5-methyl-cis,cis-muconic semialdehyde + NAD+ + H2O <=> 2-Hydroxy-5-methyl-cis,cis-muconate + NADH + H+ (R05353, EC 1.2.1.85). Catalysed by aminomuconate-semialdehyde/2-hydroxymuconate-6-semialdehyde dehydrogenase: NTU39_03670, NTU39_18740.
- 2-Hydroxy-5-methyl-cis,cis-muconate <=> 2-Oxo-5-methyl-cis-muconate (R05389, EC 5.3.2.6). Catalysed by 4-oxalocrotonate tautomerase: NTU39_06705, NTU39_14300, NTU39_17665, NTU39_20795.
- 2-Oxo-5-methyl-cis-muconate => 2-Hydroxy-cis-hex-2,4-dienoate. 2-Oxo-5-methyl-cis-muconate <=> 2-Hydroxy-cis-hex-2,4-dienoate + CO2 (R05374, EC 4.1.1.77). Catalysed by 2-oxo-3-hexenedioate decarboxylase: NTU39_06715.
